Clusters of the STRING functional association network
Organism: Chlamydomonas reinhardtii
Each line gives the genes, then the name.

CHLRE_17g725550v5, CHLRE_08g370650v5, CHLRE_08g378150v5, CHLRE_08g385750v5, CHLRE_01g034400v5, GND1a|GND1b -> Pentose-phosphate shunt, oxidative branch
CHLRE_16g689700v5, CHLRE_16g676085v5, CHLRE_12g527400v5, CHLRE_11g467552v5, PYK6-5, SPP1A, PGM2, CHLRE_07g354250v5, SPP1C, SPP1B, CHLRE_06g280950v5, PGM4, PYK3a, PYK4a, CHLRE_03g166950v5, CHLRE_03g184000v5, CHLRE_02g078400v5, CHLRE_02g087300v5, CHLRE_02g103050v5, CHLRE_02g147900v5, CPLD5 -> Glycolysis, and Pyruvate kinase
CHLRE_16g676085v5, CHLRE_12g527400v5, CHLRE_11g467552v5, SPP1A, PGM2, CHLRE_07g354250v5, PGM4, PYK3a, PYK4a, CHLRE_03g166950v5, CHLRE_03g184000v5, CHLRE_02g078400v5, CHLRE_02g103050v5, CHLRE_02g147900v5, CPLD5 -> Glycolysis, and Pyruvate kinase
CHLRE_12g527400v5, PGM2, CHLRE_07g354250v5, PYK3a, CHLRE_02g078400v5, CHLRE_02g103050v5, CPLD5 -> Mixed, incl. Phosphoglycerate kinase activity, and Metalloenzyme
CHLRE_17g696626v5, PPD2, CHLRE_16g673852v5, MME4, MME3, MME2, MDH4, OGD1, CHLRE_12g539900v5, CHLRE_11g476325v5, PPD1, DLA1, RPPK2, CHLRE_09g396252v5, CHLRE_07g337650v5, CHLRE_07g343433v5, MOT41, CHLRE_06g257950v5, MME1, CHLRE_06g278227v5, PDK2, CHLRE_06g284700v5, CHLRE_06g311050v5, ACLA1, IDH3, CHLRE_04g228350v5, CIS2, CHLRE_03g158900v5, CHLRE_03g185600v5, CHLRE_03g194200v5, CHLRE_02g088600v5, CHLRE_02g099850v5, MDH3, IDH2, CHLRE_01g016514v5, CHLRE_01g020223v5, CHLRE_01g020305v5, ACH1, SDH1, SDH3, MME5, SDH2, FUM1, DLA3, MME6, PDK3, MDH2, SCLB1a|SCLB1b, OGD2, PYK1, SCLA1|TEF25, PCK1b|PCK1a, AST1, GCSL, IDH1, PDH1a|PDH1b, PGH1, CIS1, MDH2-2, NADP-mdh -> Pyruvate metabolism and Citric Acid (TCA) cycle, and Pyruvate metabolism
CHLRE_17g696626v5, MME3, MME2, MDH4, OGD1, CHLRE_12g539900v5, DLA1, RPPK2, CHLRE_09g396252v5, CHLRE_07g337650v5, CHLRE_07g343433v5, MME1, CHLRE_06g278227v5, PDK2, CHLRE_06g311050v5, ACLA1, IDH3, CHLRE_04g228350v5, CIS2, CHLRE_03g158900v5, CHLRE_03g185600v5, CHLRE_03g194200v5, CHLRE_02g088600v5, CHLRE_02g099850v5, MDH3, IDH2, CHLRE_01g016514v5, CHLRE_01g020223v5, CHLRE_01g020305v5, ACH1, SDH1, SDH3, MME5, SDH2, FUM1, DLA3, PDK3, MDH2, SCLB1a|SCLB1b, OGD2, SCLA1|TEF25, AST1, GCSL, IDH1, PDH1a|PDH1b, CIS1, MDH2-2, NADP-mdh -> Pyruvate metabolism and Citric Acid (TCA) cycle, and Malate dehydrogenase, type 2
CHLRE_17g696626v5, MME3, MME2, MDH4, OGD1, MME1, ACLA1, IDH3, CIS2, CHLRE_02g088600v5, MDH3, IDH2, CHLRE_01g020223v5, CHLRE_01g020305v5, ACH1, SDH1, SDH3, MME5, SDH2, FUM1, MDH2, SCLB1a|SCLB1b, OGD2, SCLA1|TEF25, AST1, IDH1, CIS1, MDH2-2, NADP-mdh -> Citrate cycle (TCA cycle), and Malic oxidoreductase
OGD1, IDH3, IDH2, CHLRE_01g020223v5, CHLRE_01g020305v5, ACH1, SDH1, SDH3, SDH2, SCLB1a|SCLB1b, OGD2, SCLA1|TEF25, IDH1, CIS1 -> Citrate cycle (TCA cycle)
IDH3, IDH2, ACH1, IDH1, CIS1 -> Tricarboxylic acid metabolic process
CHLRE_17g741350v5, CHLRE_16g658600v5, CHLRE_16g672500v5, CHLRE_13g568450v5, CHLRE_11g479550v5, CHLRE_07g325350v5, CHLRE_07g341700v5, CHLRE_06g281200v5, CHLRE_04g223750v5, CHLRE_03g202000v5, CHLRE_02g098300v5, CHLRE_02g116100v5, CHLRE_02g119150v5, CHLRE_01g008450v5, iar1 -> Mixed, incl. NMS complex, and Mitotic spindle
CHLRE_01g020223v5, CHLRE_01g020305v5, SDH1, SDH3, SDH2 -> Respiratory chain complex II
MDH4, MME1, ACLA1, CIS2, MDH3, MME5, FUM1, MDH2, AST1, MDH2-2, NADP-mdh -> Malate metabolic process, and ATP-grasp domain
MDH4, MME1, MDH3, MME5, FUM1, NADP-mdh -> Malate metabolic process
ACLA1, CIS2, MDH2, AST1, MDH2-2 -> Malate dehydrogenase, type 1, and ATP-grasp domain
CHLRE_16g658600v5, CHLRE_16g672500v5, CHLRE_11g479550v5, CHLRE_07g325350v5, CHLRE_07g341700v5, CHLRE_06g281200v5, CHLRE_04g223750v5, CHLRE_02g098300v5, CHLRE_02g116100v5, CHLRE_01g008450v5 -> Mixed, incl. NMS complex, and Microtubule minus-end
CHLRE_12g539900v5, DLA1, RPPK2, CHLRE_09g396252v5, CHLRE_07g337650v5, CHLRE_07g343433v5, CHLRE_06g278227v5, PDK2, CHLRE_06g311050v5, CHLRE_04g228350v5, CHLRE_03g158900v5, CHLRE_03g185600v5, CHLRE_03g194200v5, CHLRE_02g099850v5, CHLRE_01g016514v5, DLA3, PDK3, GCSL, PDH1a|PDH1b -> Signaling by Retinoic Acid, and Dihydrolipoyl dehydrogenase complex
CHLRE_12g539900v5, DLA1, CHLRE_07g337650v5, CHLRE_07g343433v5, CHLRE_06g311050v5, CHLRE_04g228350v5, CHLRE_03g158900v5, CHLRE_03g185600v5, CHLRE_03g194200v5, CHLRE_02g099850v5, CHLRE_01g016514v5, DLA3, GCSL, PDH1a|PDH1b -> Glyoxylate metabolism and glycine degradation
CHLRE_12g539900v5, CHLRE_06g311050v5, CHLRE_04g228350v5, CHLRE_03g158900v5, CHLRE_03g194200v5, CHLRE_02g099850v5, CHLRE_01g016514v5 -> Oxidoreductase activity, acting on the aldehyde or oxo group of donors, disulfide as acceptor, and e3 binding domain
DLA1, CHLRE_07g337650v5, DLA3, GCSL, PDH1a|PDH1b -> Pyruvate dehydrogenase complex, and Dihydrolipoyl dehydrogenase activity
CHLRE_16g658600v5, CHLRE_07g341700v5, CHLRE_06g281200v5, CHLRE_02g098300v5, CHLRE_01g008450v5 -> NMS complex, and Microtubule minus-end
PPD2, CHLRE_16g673852v5, MME4, CHLRE_11g476325v5, PPD1, MOT41, CHLRE_06g257950v5, CHLRE_06g284700v5, MME6, PYK1, PCK1b|PCK1a, PGH1 -> Mixed, incl. Pyruvate/Phosphoenolpyruvate kinase-like domain superfamily, and Oxaloacetate decarboxylase activity
PPD2, MME4, PPD1, PYK1, PCK1b|PCK1a, PGH1 -> Mixed, incl. Pyruvate, phosphate dikinase, and Enolase-like, N-terminal
CHLRE_17g726700v5, CHLRE_16g695050v5, CHLRE_16g661550v5, CHLRE_16g689050v5, CHLRE_16g687950v5, CHLRE_16g687350v5, CHLRE_16g678850v5, CHLRE_16g675850v5, CHLRE_13g567300v5, CHLRE_12g484000v5, CHLRE_12g485550v5, CHLRE_12g508852v5, CHLRE_12g507400v5, CHLRE_12g500150v5, CHLRE_12g534350v5, CHLRE_12g560100v5, CHLRE_12g554953v5, CHLRE_11g467350v5, CHLRE_10g463150v5, CHLRE_08g360050v5, CHLRE_08g359350v5, CHLRE_08g370550v5, CHLRE_08g373050v5, CHLRE_08g377150v5, CHLRE_06g258700v5, CHLRE_06g278098v5, CHLRE_06g299800v5, CHLRE_05g232002v5, CHLRE_04g226900v5, CHLRE_03g181200v5, CHLRE_03g187550v5, CHLRE_02g091850v5, FUO1, MEN2, CHLRE_02g146050v5, CHLRE_01g030900v5, ACS1, A8IPE0_CHLRE, ECH1, ICL1, A8J3L9_CHLRE, A8J646_CHLRE, ATO1, ACS2, BCC1, ACS3, DUR2, A8JGS4_CHLRE, MS1 -> Fatty acid metabolic process, and Valine, leucine and isoleucine degradation
CHLRE_17g726700v5, CHLRE_16g695050v5, CHLRE_16g661550v5, CHLRE_16g689050v5, CHLRE_16g687950v5, CHLRE_16g687350v5, CHLRE_16g678850v5, CHLRE_16g675850v5, CHLRE_13g567300v5, CHLRE_12g507400v5, CHLRE_12g534350v5, CHLRE_12g560100v5, CHLRE_12g554953v5, CHLRE_11g467350v5, CHLRE_10g463150v5, CHLRE_08g370550v5, CHLRE_08g377150v5, CHLRE_04g226900v5, FUO1, MEN2, CHLRE_02g146050v5, CHLRE_01g030900v5, ECH1, ATO1 -> Mixed, incl. Fatty acid oxidation, and Electron transfer flavoprotein domain
CHLRE_17g726700v5, CHLRE_16g695050v5, CHLRE_16g689050v5, CHLRE_16g687350v5, CHLRE_16g678850v5, CHLRE_16g675850v5, CHLRE_12g507400v5, CHLRE_12g534350v5, CHLRE_12g560100v5, CHLRE_11g467350v5, CHLRE_04g226900v5, MEN2, CHLRE_02g146050v5, CHLRE_01g030900v5, ECH1, ATO1 -> Fatty acid oxidation, and Beta oxidation of butanoyl-CoA to acetyl-CoA
CHLRE_17g726700v5, CHLRE_16g689050v5, CHLRE_16g687350v5, CHLRE_16g675850v5, CHLRE_12g534350v5, CHLRE_12g560100v5, CHLRE_04g226900v5, MEN2, ECH1, ATO1 -> Mixed, incl. Acyl-CoA dehydrogenase, middle domain, and Beta oxidation of butanoyl-CoA to acetyl-CoA
CHLRE_16g689050v5, CHLRE_12g534350v5, MEN2, ECH1, ATO1 -> Beta oxidation of butanoyl-CoA to acetyl-CoA, and Fatty acid degradation
CHLRE_16g661550v5, CHLRE_16g687950v5, CHLRE_12g554953v5, CHLRE_08g370550v5, FUO1 -> Electron transfer flavoprotein domain, and FAD-linked oxidase, C-terminal
CHLRE_12g484000v5, CHLRE_12g485550v5, CHLRE_12g508852v5, CHLRE_12g500150v5, CHLRE_08g360050v5, CHLRE_08g359350v5, CHLRE_08g373050v5, CHLRE_06g258700v5, CHLRE_06g278098v5, CHLRE_03g181200v5, CHLRE_03g187550v5, CHLRE_02g091850v5, ACS1, A8IPE0_CHLRE, ICL1, A8J3L9_CHLRE, A8J646_CHLRE, ACS2, BCC1, ACS3, DUR2, MS1 -> Mixed, incl. Ligase activity, forming carbon-carbon bonds, and Valine, leucine and isoleucine degradation
CHLRE_12g500150v5, ACS1, ICL1, A8J3L9_CHLRE, ACS2, ACS3, MS1 -> Acetate-CoA ligase, and Glyoxylate cycle
CHLRE_12g485550v5, CHLRE_12g508852v5, CHLRE_08g360050v5, CHLRE_08g373050v5, CHLRE_06g258700v5, CHLRE_06g278098v5, CHLRE_03g181200v5, CHLRE_03g187550v5, CHLRE_02g091850v5, A8IPE0_CHLRE, DUR2 -> Leucine catabolic process, and Biotin-binding site
CHLRE_12g508852v5, CHLRE_08g360050v5, CHLRE_08g373050v5, CHLRE_06g258700v5, DUR2 -> Biotin-binding site, and Biotin-protein ligase activity
CHLRE_12g485550v5, CHLRE_06g278098v5, CHLRE_03g181200v5, CHLRE_02g091850v5, A8IPE0_CHLRE -> Leucine catabolic process
CHLRE_14g609600v5, CHLRE_14g621650v5, CHLRE_13g586000v5, CHLRE_12g529301v5, CHLRE_11g467723v5, CHLRE_10g438050v5, CHLRE_10g449750v5, CHLRE_07g325728v5, CHLRE_06g294950v5, CHLRE_06g308100v5, CHLRE_04g216950v5, CHLRE_03g150050v5, CHLRE_03g171700v5, CHLRE_03g208050v5, CHLRE_02g088250v5, CHLRE_01g018500v5, A8JBX4_CHLRE, KAS2, ACP1, ACP2, Q84X75_CHLRE -> Mixed, incl. Fatty acid synthase activity, and Phosphopantetheine
CHLRE_14g621650v5, CHLRE_11g467723v5, CHLRE_10g438050v5, CHLRE_06g294950v5, CHLRE_04g216950v5, CHLRE_03g208050v5, CHLRE_02g088250v5, KAS2, ACP1, ACP2 -> Fatty acid synthase activity
CHLRE_04g216950v5, CHLRE_03g208050v5, CHLRE_02g088250v5, KAS2, ACP1 -> Fatty acid synthase activity
CHLRE_13g586000v5, CHLRE_12g529301v5, CHLRE_10g449750v5, CHLRE_07g325728v5, CHLRE_03g150050v5, CHLRE_01g018500v5 -> Mixed, incl. ChREBP activates metabolic gene expression, and Wax biosynthesis
CHLRE_17g733702v5, CHLRE_16g669125v5, CHLRE_16g674050v5, CHLRE_16g684043v5, CHLRE_14g623650v5, TRM2A, CHLRE_12g543350v5, FDH1, CHLRE_09g392134v5, CHLRE_08g373347v5, CHLRE_07g321700v5, CHLRE_06g297400v5, CHLRE_06g305600v5, CHLRE_04g229650v5, CHLRE_03g158800v5, CHLRE_03g207550v5, CHLRE_03g207800v5, DNJ24, A8IB95_CHLRE, A8IWD2_CHLRE, A8JAX9_CHLRE, A8JB39_CHLRE -> Alcohol dehydrogenase-like, N-terminal, and Aldehyde dehydrogenase, C-terminal
CHLRE_16g669125v5, CHLRE_16g684043v5, CHLRE_14g623650v5, TRM2A, CHLRE_12g543350v5, CHLRE_09g392134v5, CHLRE_06g297400v5, CHLRE_06g305600v5, CHLRE_04g229650v5, CHLRE_03g207550v5, CHLRE_03g207800v5, A8JAX9_CHLRE, A8JB39_CHLRE -> Alcohol dehydrogenase-like, N-terminal, and Iron-type alcohol dehydrogenase-like
CHLRE_16g669125v5, CHLRE_14g623650v5, TRM2A, CHLRE_12g543350v5, CHLRE_09g392134v5, CHLRE_06g305600v5, A8JAX9_CHLRE, A8JB39_CHLRE -> Alcohol dehydrogenase (NAD+) activity, and Cinnamyl alcohol dehydrogenase-like
